One subsystem of EMBL GEMs Psychroserpens burtonensis DSM 12212, a genome-scale metabolic model of Psychroserpens burtonensis DSM 12212: 5 reactions and 4 genes.
The model file names no subsystems; reactions are grouped by the subsystem or pathway that their identifiers have in BiGG, VMH, KEGG or MetaCyc, so a group may be only a fragment of its pathway.

- 3-(4-Hydroxyphenyl)pyruvate + O2 → CO2 + Homogentisate in the cytosol. 4 Hydroxyphenylpyruvateoxygen oxidoreductase (EC 1.13.11.27), encoded by WP_028870794.1.
- O2 + Homogentisate → H+ + 4 Maleylacetoacetate in the cytosol. Homogentisateoxygen 1 2 oxidoreductase  decyclizing (EC 1.13.11.5), encoded by WP_028870793.1.
- 4 Maleylacetoacetate → 4 Fumarylacetoacetate in the cytosol. Maleylacetoacetate isomerase (EC 5.2.1.2), no gene assigned.
- H2O + 4 Fumarylacetoacetate → Acetoacetate + Fumarate + H+ in the cytosol. Fumarylacetoacetase (EC 3.7.1.2), encoded by WP_028871802.1.
- 2-Hydroxyhepta-2-4-dienedioate ⇌ 2-Oxohept-3-ene-1,7-dioate in the cytosol. 2-hydroxyhepta-2,4-diene-1,7-dioate isomerase, encoded by WP_028872788.1.

Subsystem: Tyrosine metabolism